A KEGG organism pathway
Organism: Agromyces mangrovi Wang et al. 2018 (Prokaryotes > Bacteria > Actinomycetota > Agromyces)
Genes are placed on KEGG's reference pathway by orthology. The organism may not use every step.

## Reactions
  Benzoyl phosphate => Benzoate. Benzoyl phosphate + H2O <=> Benzoate + Orthophosphate (R01421, EC 3.6.1.7). Catalysed by acylphosphatase: GCM10025877_05240.
  Links Ferulate and Feruloyl-CoA. Ferulate + CoA + ATP <=> Feruloyl-CoA + Products of ATP breakdown (R05744, EC 6.2.1.34). Catalysed by trans-feruloyl-CoA synthase: GCM10025877_28770.
  Benzonitrile => Benzoate. Benzonitrile + 2 H2O <=> Benzoate + Ammonia (R05591, EC 3.5.5.1). Catalysed by nitrilase: GCM10025877_02700.
  Benzamide => Benzoate. Benzamide + H2O <=> Benzoate + Ammonia (R05590, EC 3.5.1.4). Catalysed by amidase: GCM10025877_06270, GCM10025877_11160, GCM10025877_28040.

This pathway is Aminobenzoate degradation - Agromyces mangrovi Wang et al. 2018.
KEGG pathway amav00627
Class: Metabolism > Xenobiotics biodegradation and metabolism
